Glycine, serine, alanine, and threonine metabolism in Tenacibaculum dicentrarchi AY7486TD
Subsystem of EMBL GEMs Tenacibaculum dicentrarchi AY7486TD, a genome-scale metabolic model of Tenacibaculum dicentrarchi AY7486TD. It holds 3 reactions and 2 genes.
The model file names no subsystems; reactions are grouped by the subsystem or pathway that their identifiers have in BiGG, VMH, KEGG or MetaCyc, so a group may be only a fragment of its pathway.

1. Glycine C acetyltransferase  irreversible (GLYATi), EC 2.3.1.37
   L-2-Amino-3-oxobutanoate + CoA -> Acetyl-CoA + Glycine  (cytosol)
   Genes: WP_058884156.1

2. L-allo-Threonine Aldolase (THRA2i), EC 4.1.2.5
   L-Allo-threonine -> Acetaldehyde + Glycine  (cytosol)
   Genes: WP_058886256.1

3. Threonine aldolase (THRAi), EC 4.1.2.5
   L-Threonine -> Acetaldehyde + Glycine  (cytosol)
   Genes: WP_058886256.1